[NiFe] hydrogenase maturation in Desulfotomaculum nigrificans CO-1-SRB

Class: Protein modification. Proteins placed by automatic annotation (unreviewed entries).

Member. Genes: Desca_0352 (F6B6H7)
  C-terminal L-cysteinyl-[HypE protein] + carbamoyl phosphate + ATP + H2O = C-terminal S-carboxamide-L-cysteinyl-[HypE protein] + AMP + phosphate + diphosphate + H(+) [RHEA:55636]
